Carbohydrate-active enzymes of one genome, by CAZy family (locus or protein name [GenBank protein]).
Glycoside Hydrolases (GH) in 19 proteins; GlycosylTransferases (GT) in 23 proteins; Carbohydrate-Binding Modules (CBM) in 6 proteins

GH2 (2): NX839_08460 [UVW03146.1]; NX839_06555 (UidA) [UVW02815.1]
GH8 (2): NX839_06050 (fragment) [UVW02722.1]; NX839_06045 (fragment) [UVW02721.1]
GH13 (1): NX839_00310 [UVW03580.1]
GH25+CBM50+CBM50+CBM50 (1): NX839_03340 [UVW04514.1]
GH28 (1): NX839_06565 [UVW02817.1]
GH31 (1): NX839_06580 [UVW02820.1]
GH32 (1): NX839_05445 [UVW04469.1]
GH36 (1): NX839_06680 [UVW02839.1]
GH65 (2): NX839_07090 [UVW02917.1]; NX839_04810 [UVW04359.1]
GH73 (4): NX839_05650 [UVW02658.1]; NX839_04060 [UVW04237.1]; NX839_04450 [UVW04299.1]; NX839_04885 [UVW04374.1]
GH73+CBM50+CBM50+CBM50+CBM50+CBM50 (1): NX839_06835 [UVW02869.1]
GH120 (1): NX839_09335 [UVW03309.1]
GHnc (1): NX839_03385 [UVW04110.1]
GT2 (5): NX839_04440 [UVW04297.1]; NX839_07495 [UVW02987.1]; NX839_04420 [UVW04293.1]; NX839_06055 [UVW04535.1]; NX839_04400 [UVW04289.1]
GT4 (7): NX839_07500 [UVW02988.1]; NX839_04300 [UVW04270.1]; NX839_07235 [UVW02941.1]; NX839_07480 [UVW02984.1]; NX839_04480 [UVW04302.1]; NX839_07240 (Asp1) [UVW02942.1]; NX839_04305 [UVW04271.1]
GT28 (1): NX839_10235 (MurG) [UVW03456.1]
GT51 (2): NX839_02680 [UVW03997.1]; NX839_03905 [UVW04213.1]
GT111 (2): NX839_04510 [UVW04308.1]; NX839_04520 [UVW04310.1]
GT113 (2): NX839_04500 [UVW04306.1]; NX839_03945 [UVW04217.1]
GT119 (2): NX839_09580 [UVW03351.1]; NX839_10380 [UVW03485.1]
GT125 (1): NX839_04505 [UVW04307.1]
GTnc (1): NX839_04495 [UVW04305.1]
CBM50 (4): NX839_09690 [UVW03371.1]; NX839_04185 [UVW04261.1]; NX839_09230 [UVW03290.1]; NX839_09950 [UVW03422.1]

Together, these records describe Limosilactobacillus fermentum JNU 532.